A KEGG organism pathway
Organism: Mycoplasmopsis equigenitalium (Prokaryotes > Bacteria > Mycoplasmatota > Mycoplasmopsis)
The steps and any description are KEGG's general ones. This genome's genes are matched to them by orthology.
Only part of this genome's gene assignments is listed here.

Reactions:
Pyruvate + Thiamin diphosphate => 2-(alpha-Hydroxyethyl)thiamine diphosphate. Pyruvate + Thiamin diphosphate <=> 2-(alpha-Hydroxyethyl)thiamine diphosphate + CO2 (R00014, EC 1.2.4.1). Catalysed by pyruvate dehydrogenase E1 component subunit alpha: pdhA (NPA09_01460).
2-(alpha-Hydroxyethyl)thiamine diphosphate + Enzyme N6-(lipoyl)lysine <=> [Dihydrolipoyllysine-residue acetyltransferase] S-acetyldihydrolipoyllysine + Thiamin diphosphate (R03270, EC 1.2.4.1). Catalysed by pyruvate dehydrogenase E1 component subunit alpha: pdhA.
Phosphoenolpyruvate => Pyruvate. ATP + Pyruvate <=> ADP + Phosphoenolpyruvate (R00200, EC 2.7.1.40). Catalysed by pyruvate kinase: pyk (NPA09_00530).
Phosphoenolpyruvate => Pyruvate. Nucleoside triphosphate + Pyruvate <=> NDP + Phosphoenolpyruvate (R02320, EC 2.7.1.40). Catalysed by pyruvate kinase: pyk.

This pathway is Pyruvate metabolism - Mycoplasmopsis equigenitalium.
KEGG pathway meqi00620
Class: Metabolism > Carbohydrate metabolism
